One subsystem of Gut microbiome atlas model msp_0770, a genome-scale metabolic model of unclassified Lachnoclostridium (metagenomic species pangenome msp_0770): 33 reactions.
The model file names no subsystems; reactions are grouped by the subsystem or pathway that their identifiers have in BiGG, VMH, KEGG or MetaCyc, so a group may be only a fragment of its pathway.

1. 5-Aminolevulinate hydro-lyase(adding 5-aminolevulinate and, EC 4.2.1.24
   2 5-Aminolevulinate -> 2 H2O + H+ + Porphobilinogen  (cytosol)

2. Porphobilinogen ammonia-lyase (polymerizing), EC 2.5.1.61, 4.3.1.8
   H2O + 4 Porphobilinogen -> 4 NH3 + Hydroxymethylbilane  (cytosol)

3. Hydroxymethylbilane hydro-lyase(cyclizing), EC 4.2.1.75
   Hydroxymethylbilane <-> H2O + UroporphyrinogenIII  (cytosol)

4. S-Adenosyl-L-methionine:uroporphyrin-III C-methyltransferase, EC 2.1.1.107
   2 S-Adenosyl-L-methionine + UroporphyrinogenIII <-> 2 S-Adenosyl-homocysteine + 2 H+ + Precorrin 2  (cytosol)

5. S-Adenosyl-L-methionine:precorrin-4 C20-methyltransferase, EC 2.1.1.130
   S-Adenosyl-L-methionine + H+ + Precorrin 2 <-> S-Adenosyl-homocysteine + Precorrin 3A  (cytosol)

6. S-Adenosyl-L-methionine:1-precorrin-6Y C5,15-methyltransferase, EC 2.1.1.132
   2 S-Adenosyl-L-methionine + Precorrin 6B <-> CO2 + 2 S-Adenosyl-homocysteine + 2 H+ + Precorrin 8  (cytosol)

7. S-adenosyl-L-methionine:precorrin-4 C11 methyltransferase, EC 2.1.1.133
   S-Adenosyl-L-methionine + Precorrin 4 <-> S-Adenosyl-homocysteine + H+ + Precorrin 5  (cytosol)

8. cobalt-precorrin-4 methyltransferase, EC 2.1.1.133
   S-Adenosyl-L-methionine + Cobalt-precorrin 4 <-> S-Adenosyl-homocysteine + Cobalt-precorrin 5  (cytosol)

9. rxn07587, EC 2.1.1.195
   S-Adenosyl-homocysteine + H+ + Cobalt-precorrin 6 -> S-Adenosyl-L-methionine + Cobalt-precorrin 5B  (cytosol)

10. coproporphyrinogen-III:S-adenosyl-L-methionine, EC 1.3.99.22
   2 S-Adenosyl-L-methionine + CoproporphyrinogenIII <-> 2 CO2 + 2 L-Methionine + ProtoporphyrinogenIX + 2 5'-Deoxyadenosine  (cytosol)

11. S-adenosyl-L-methionine:cobalt-factor-II C20-methyltransferase, EC 2.1.1.151
   S-Adenosyl-L-methionine + Cobalt-precorrin 2 <-> S-Adenosyl-homocysteine + Cobalt-factor III  (cytosol)

12. rxn07586, EC 3.7.1.12
   H+ + Acetaldehyde + Cobalt-precorrin 5B -> H2O + Cobalt-precorrin 5  (cytosol)

13. (S)-4-Amino-5-oxopentanoate 4,5-aminomutase, EC 5.4.3.8
   5-Aminolevulinate <-> L-Glutamate1-semialdehyde  (cytosol)

14. L-glutamate-semialdehyde: NADP+, EC 1.2.1.70
   NADPH + H+ + L-Glutamyl-tRNA-Glu <-> NADP + L-Glutamate1-semialdehyde + tRNA-Glu  (cytosol)

15. L-Glutamate:tRNA(Glu) ligase (AMP-forming), EC 6.1.1.17, 6.1.1.24
   ATP + L-Glutamate + H+ + tRNA-Glu -> PPi + AMP + L-Glutamyl-tRNA-Glu  (cytosol)

16. S-Adenosyl-L-methionine:uroporphyrin-III C-methyltransferase, EC 4.99.1.4
   2 H+ + Siroheme -> Sirohydrochlorin + Fe2+  (cytosol)

17. S-Adenosyl-L-methionine:uroporphyrin-III C-methyltransferase, EC 1.3.1.76, 2.1.1.107
   NADH + H+ + Sirohydrochlorin -> NAD + Precorrin 2  (cytosol)

18. Protoporphyrin ferro-lyase, EC 4.99.1.1
   Protoporphyrin + Fe2+ -> Heme + 2 H+  (cytosol)

19. Nicotinate-nucleotide:dimethylbenzimidazole, EC 2.4.2.21
   Nicotinate ribonucleotide + Dimethylbenzimidazole <-> H+ + Niacin + alpha-Ribazole 5'-phosphate  (cytosol)

20. alpha-ribazole 5-phosphate phosphatase, EC 3.1.3.73
   H2O + alpha-Ribazole 5'-phosphate -> Phosphate + H+ + alpha-Ribazole  (cytosol)

21. adenosylcobyric acid synthase (glutamine-hydrolysing), EC 6.3.5.10
   4 H2O + 4 ATP + 4 L-Glutamine + Adenosyl cobyrinate diamide <-> 4 ADP + 4 Phosphate + 4 L-Glutamate + 4 H+ + Adenosylcobyric acid  (cytosol)

22. rxn06887, EC 6.3.5.9
   2 H2O + 2 ATP + 2 L-Glutamine + Hydrogenobyrinate <-> 2 ADP + 2 Phosphate + 2 L-Glutamate + 2 H+ + Hydrogenobyrinate diamide  (cytosol)

23. rxn06979, EC 6.3.1.-
   2 H2O + 2 ATP + 2 L-Glutamine + Cobyrinate <-> 2 ADP + 2 Phosphate + 2 L-Glutamate + 2 H+ + Cob(II)yrinate diamide  (cytosol)

24. adenosylcobyric acid:(R)-1-aminopropan-2-yl phosphate ligase, EC 6.3.1.10
   ATP + (R)-1-Aminopropan-2-yl phosphate + Adenosylcobyric acid <-> ADP + Phosphate + 2 H+ + Adenosyl cobinamide phosphate  (cytosol)

25. Adenosyl cobinamide kinase, EC 2.7.1.156
   ADP + H+ + Adenosyl cobinamide phosphate -> ATP + Adenosyl cobinamide  (cytosol)

26. ATP:cobinamide Cobeta-adenosyltransferase, EC 2.5.1.17
   Triphosphate + Adenosyl cobinamide -> ATP + Cobinamide  (cytosol)

27. adenosylcobyric acid:(R)-1-aminopropan-2-ol ligase (ADP-forming), EC 6.3.1.10
   ADP + Phosphate + H+ + Adenosyl cobinamide -> ATP + 1-Aminopropan-2-ol + Adenosylcobyric acid  (cytosol)

28. Adenosyl cobinamide phosphate guanyltransferase, EC 2.7.7.62
   GTP + H+ + Adenosyl cobinamide phosphate <-> PPi + Adenosylcobinamide-GDP  (cytosol)

29. rxn04413, EC 2.7.1.156
   GDP + H+ + Adenosyl cobinamide phosphate -> GTP + Adenosyl cobinamide  (cytosol)

30. sirohydrochlorin cobalt-lyase, EC 4.99.1.3
   Cobalt-precorrin 2 -> 2 H+ + Co2+ + Sirohydrochlorin  (cytosol)

31. L-threonine-O-3-phosphate carboxy-lyase, EC 4.1.1.81
   H+ + L-Threonine phosphate -> CO2 + (R)-1-Aminopropan-2-yl phosphate  (cytosol)

32. cob(I)alamin adenosyltransferase, EC 2.5.1.17
   ATP + Cbl <-> Calomide + Triphosphate  (cytosol)

33. ATP:cob(I)yrinic acid-a,c-diamide Cobeta-adenosyltransferase, EC 2.5.1.17
   Triphosphate + Adenosyl cobyrinate diamide -> ATP + Cob(I)yrinate diamide  (cytosol)

Subsystem: Porphyrin and chlorophyll metabolism